Histidine metabolism in Moraxella osloensis CCUG 350
Subsystem of EMBL GEMs Moraxella osloensis CCUG 350, a genome-scale metabolic model of Moraxella osloensis CCUG 350. It holds 11 reactions and 10 genes.
The model file names no subsystems; reactions are grouped by the subsystem or pathway that their identifiers have in BiGG, VMH, KEGG or MetaCyc, so a group may be only a fragment of its pathway.

- Allantoate + H2O ⇌ (-)-Ureidoglycolate + Urea in the cytosol. Allantoate amidinohydrolase  reversible (EC 3.5.3.4), encoded by alc.
- ATP + Alpha-D-Ribose 5-phosphate ⇌ AMP + H+ + 5-Phospho-alpha-D-ribose 1-diphosphate in the cytosol. Phosphoribosylpyrophosphate synthetase (EC 2.7.6.1), encoded by AXE82_RS06235.
- ATP + 5-Phospho-alpha-D-ribose 1-diphosphate → Diphosphate + 1-(5-Phosphoribosyl)-ATP in the cytosol. ATP phosphoribosyltransferase (EC 2.4.2.17), encoded by hisG.
- H2O + 1-(5-Phosphoribosyl)-ATP → H+ + Diphosphate + 1-(5-Phosphoribosyl)-AMP in the cytosol. Phosphoribosyl-ATP pyrophosphatase (EC 3.6.1.31), no gene assigned.
- H2O + 1-(5-Phosphoribosyl)-AMP → 1-(5-Phosphoribosyl)-5-[(5-phosphoribosylamino)methylideneamino]imidazole-4-carboxamide in the cytosol. Phosphoribosyl-AMP cyclohydrolase (EC 3.5.4.19), encoded by WP_062332593.1.
- 1-(5-Phosphoribosyl)-5-[(5-phosphoribosylamino)methylideneamino]imidazole-4-carboxamide ⇌ 5-[(5-phospho-1-deoxyribulos-1-ylamino)methylideneamino]-1-(5-phosphoribosyl)imidazole-4-carboxamide in the cytosol. 1-(5-phosphoribosyl)-5-[(5-phosphoribosylamino)methylideneamino)imidazole-4-carboxamide isomerase (EC 5.3.1.16), encoded by hisA.
- L-Glutamine + 5-[(5-phospho-1-deoxyribulos-1-ylamino)methylideneamino]-1-(5-phosphoribosyl)imidazole-4-carboxamide → 5-Amino-1-(5-Phospho-D-ribosyl)imidazole-4-carboxamide + D-erythro-1-(Imidazol-4-yl)glycerol 3-phosphate + L-Glutamate + H+ in the cytosol. Imidazole-glycerol-3-phosphate synthase (EC 4.1.3.-), encoded by hisH and hisF.
- D-erythro-1-(Imidazol-4-yl)glycerol 3-phosphate → H2O + 3-(Imidazol-4-yl)-2-oxopropyl phosphate in the cytosol. Imidazoleglycerol-phosphate dehydratase (EC 4.2.1.19), encoded by hisB.
- L-Glutamate + 3-(Imidazol-4-yl)-2-oxopropyl phosphate → 2-Oxoglutarate + L-Histidinol phosphate in the cytosol. Histidinol-phosphate transaminase (EC 2.6.1.9), encoded by hisC.
- H2O + L-Histidinol phosphate → L-Histidinol + Phosphate in the cytosol. Histidinol-phosphatase (EC 3.1.3.15), no gene assigned.
- H2O + L-Histidinol + 2 NAD+ → 3 H+ + L-Histidine + 2 NADH in the cytosol. Histidinol dehydrogenase (EC 1.1.1.23), encoded by hisD.